A KEGG organism pathway
Organism: Actinobacillus delphinicola (Prokaryotes > Bacteria > other Gammaproteobacteria > Actinobacillus)
Derived from the reference map by orthology, which does not show that the pathway is active here.

## Reaction sequence 1 (genes listed for only part of it)
1. L-Glutamate => L-Glutamyl-tRNA(Glu). tRNA(Glu) + L-Glutamate + ATP <=> L-Glutamyl-tRNA(Glu) + Diphosphate + AMP (R05578, EC 6.1.1.17). Catalysed by glutamyl-tRNA synthetase: gltX (NCTC12871_00534).
2. L-Glutamyl-tRNA(Glu) => (S)-4-Amino-5-oxopentanoate. L-Glutamyl-tRNA(Glu) + NADPH + H+ <=> (S)-4-Amino-5-oxopentanoate + tRNA(Glu) + NADP+ (R04109, EC 1.2.1.70). Catalysed by glutamyl-tRNA reductase: hemA (NCTC12871_01149).
3. (S)-4-Amino-5-oxopentanoate => 5-Aminolevulinate. 5-Aminolevulinate <=> (S)-4-Amino-5-oxopentanoate (R02272, EC 5.4.3.8). Catalysed by glutamate-1-semialdehyde 2,1-aminomutase: hemL2 (NCTC12871_01146).
4. 5-Aminolevulinate => Porphobilinogen. 2 5-Aminolevulinate <=> Porphobilinogen + 2 H2O (R00036, EC 4.2.1.24). Catalysed by porphobilinogen synthase: hemB (NCTC12871_01147).
5. Porphobilinogen => Hydroxymethylbilane. 4 Porphobilinogen + H2O <=> Hydroxymethylbilane + 4 Ammonia (R00084, EC 2.5.1.61). Catalysed by hydroxymethylbilane synthase: hemC (NCTC12871_01148).
6. Hydroxymethylbilane => Uroporphyrinogen III. Reaction R03165. No gene is listed for this step.
7. Uroporphyrinogen III => Coproporphyrinogen III. Uroporphyrinogen III <=> Coproporphyrinogen III + 4 CO2 (R03197, EC 4.1.1.37). Catalysed by uroporphyrinogen decarboxylase: hemE (NCTC12871_01145).
8. Coproporphyrinogen III => Protoporphyrinogen IX. Coproporphyrinogen III + 2 S-Adenosyl-L-methionine <=> Protoporphyrinogen IX + 2 CO2 + 2 L-Methionine + 2 5'-Deoxyadenosine (R06895, EC 1.3.98.3). Catalysed by oxygen-independent coproporphyrinogen III oxidase: hemN_2 (NCTC12871_01144).
9. Protoporphyrinogen IX => Protoporphyrin. Protoporphyrinogen IX + 3 Quinone <=> Protoporphyrin + 3 Hydroquinone (R09489, EC 1.3.5.3). Catalysed by menaquinone-dependent protoporphyrinogen oxidase: hemG (NCTC12871_00271).
10. Protoporphyrin => Heme. Protoporphyrin + Fe2+ <=> Heme + 2 H+ (R00310, EC 4.98.1.1). Catalysed by protoporphyrin/coproporphyrin ferrochelatase: hemH (NCTC12871_01523).

## Further reactions
Uroporphyrinogen III => Precorrin 2. 2 S-Adenosyl-L-methionine + Uroporphyrinogen III <=> 2 S-Adenosyl-L-homocysteine + Precorrin 2 (R03194, EC 2.1.1.107). Catalysed by uroporphyrin-III C-methyltransferase: hemX (NCTC12871_00936).
Coproporphyrin III => Fe-coproporphyrin III. Fe-coproporphyrin III + 2 H+ <=> Coproporphyrin III + Fe2+ (R11329, EC 4.99.1.9). Catalysed by protoporphyrin/coproporphyrin ferrochelatase: hemH.
Uroporphyrinogen I => Coproporphyrinogen I. Uroporphyrinogen I <=> Coproporphyrinogen I + 4 CO2 (R04972, EC 4.1.1.37). Catalysed by uroporphyrinogen decarboxylase: hemE.

The pathway described above: Porphyrin metabolism - Actinobacillus delphinicola
KEGG pathway adp00860
Class: Metabolism > Metabolism of cofactors and vitamins

Porphyrins are a group of chemical compounds with the backbone ring structure consisting of four linked pyrrole units. Metal complexes of porphyrins, as well as those of corrinoids with the one-carbon shorter ring structure, play important biological roles. They include iron-containing heme, magnesium-containing chlorophyll, nickel-containing coenzyme F430 and cobalt-containing cobamide (such as vitamin B12 coenzyme) as shown in this map.
